7-cyano-7-deazaguanine biosynthesis in Candidatus Kryptobacter tengchongensis

Class: Purine metabolism. Proteins placed by automatic annotation (unreviewed entries).

Member: 6-carboxytetrahydropterin synthase (EC 4.1.2.50). Genes: JGI24_00224 (A0A656D6M2)
  7,8-dihydroneopterin 3'-triphosphate + H2O = 6-carboxy-5,6,7,8-tetrahydropterin + triphosphate + acetaldehyde + 2 H(+) [RHEA:27966]
Member: 7-carboxy-7-deazaguanine synthase (EC 4.3.99.3). Genes: queE (JGI24_00223, A0A656DH33)
  6-carboxy-5,6,7,8-tetrahydropterin + H(+) = 7-carboxy-7-carbaguanine + NH4(+) [RHEA:27974]
Member: 7-cyano-7-deazaguanine synthase (EC 6.3.4.20). Genes: queC (JGI24_01791, A0A656DCY9)
  7-carboxy-7-carbaguanine + NH4(+) + 2 ATP = 7-cyano-7-carbaguanine + 2 AMP + 2 diphosphate + 2 H(+) [RHEA:27982]
